Mitochondrial fatty acid beta-oxidation in Crotophaga sulcirostris

Class: Lipid metabolism. Proteins placed by automatic annotation (unreviewed entries).

Member: medium-chain acyl-CoA dehydrogenase (EC 1.3.8.7). Genes: Acadm (CROSUL_R10539, A0A7K5H984)
  hexanoyl-CoA + oxidized [electron-transfer flavoprotein] + H(+) = (2E)-hexenoyl-CoA + reduced [electron-transfer flavoprotein] [RHEA:43464]
  oxidized [electron-transfer flavoprotein] + hexadecanoyl-CoA + H(+) = (2E)-hexadecenoyl-CoA + reduced [electron-transfer flavoprotein] [RHEA:43448]
  tetradecanoyl-CoA + oxidized [electron-transfer flavoprotein] + H(+) = (2E)-tetradecenoyl-CoA + reduced [electron-transfer flavoprotein] [RHEA:47316]
  dodecanoyl-CoA + oxidized [electron-transfer flavoprotein] + H(+) = (2E)-dodecenoyl-CoA + reduced [electron-transfer flavoprotein] [RHEA:47296]
  a medium-chain 2,3-saturated fatty acyl-CoA + oxidized [electron-transfer flavoprotein] + H(+) = a medium-chain (2E)-enoyl-CoA + reduced [electron-transfer flavoprotein] [RHEA:14477]
  pentanoyl-CoA + oxidized [electron-transfer flavoprotein] + H(+) = (2E)-pentenoyl-CoA + reduced [electron-transfer flavoprotein] [RHEA:43456]
  decanoyl-CoA + oxidized [electron-transfer flavoprotein] + H(+) = (2E)-decenoyl-CoA + reduced [electron-transfer flavoprotein] [RHEA:48176]
  octanoyl-CoA + oxidized [electron-transfer flavoprotein] + H(+) = (2E)-octenoyl-CoA + reduced [electron-transfer flavoprotein] [RHEA:48180]
Member: long-chain-acyl-CoA dehydrogenase (EC 1.3.8.8). Genes: Acadl (CROSUL_R09763, A0A7K5HJE3)
  hexanoyl-CoA + oxidized [electron-transfer flavoprotein] + H(+) = (2E)-hexenoyl-CoA + reduced [electron-transfer flavoprotein] [RHEA:43464]
  oxidized [electron-transfer flavoprotein] + hexadecanoyl-CoA + H(+) = (2E)-hexadecenoyl-CoA + reduced [electron-transfer flavoprotein] [RHEA:43448]
  tetradecanoyl-CoA + oxidized [electron-transfer flavoprotein] + H(+) = (2E)-tetradecenoyl-CoA + reduced [electron-transfer flavoprotein] [RHEA:47316]
  dodecanoyl-CoA + oxidized [electron-transfer flavoprotein] + H(+) = (2E)-dodecenoyl-CoA + reduced [electron-transfer flavoprotein] [RHEA:47296]
  decanoyl-CoA + oxidized [electron-transfer flavoprotein] + H(+) = (2E)-decenoyl-CoA + reduced [electron-transfer flavoprotein] [RHEA:48176]
  octanoyl-CoA + oxidized [electron-transfer flavoprotein] + H(+) = (2E)-octenoyl-CoA + reduced [electron-transfer flavoprotein] [RHEA:48180]
  octadecanoyl-CoA + oxidized [electron-transfer flavoprotein] + H(+) = (2E)-octadecenoyl-CoA + reduced [electron-transfer flavoprotein] [RHEA:47240]
  oxidized [electron-transfer flavoprotein] + (9Z)-octadecenoyl-CoA + H(+) = (2E,9Z)-octadecadienoyl-CoA + reduced [electron-transfer flavoprotein] [RHEA:47300]
  eicosanoyl-CoA + oxidized [electron-transfer flavoprotein] + H(+) = (2E)-eicosenoyl-CoA + reduced [electron-transfer flavoprotein] [RHEA:47236]
  a long-chain 2,3-saturated fatty acyl-CoA + oxidized [electron-transfer flavoprotein] + H(+) = a long-chain (2E)-enoyl-CoA + reduced [electron-transfer flavoprotein] [RHEA:17721]
  (5Z)-tetradecenoyl-CoA + oxidized [electron-transfer flavoprotein] + H(+) = (2E,5Z)-tetradecadienoyl-CoA + reduced [electron-transfer flavoprotein] [RHEA:47448]
  docosanoyl-CoA + oxidized [electron-transfer flavoprotein] + H(+) = (2E)-docosenoyl-CoA + reduced [electron-transfer flavoprotein] [RHEA:47228]
  tetracosanoyl-CoA + oxidized [electron-transfer flavoprotein] + H(+) = (2E)-tetracosenoyl-CoA + reduced [electron-transfer flavoprotein] [RHEA:47232]
